Organism: Zeaxanthinibacter enoshimensis. Proteins placed by automatic annotation (unreviewed entries).

Sub-pathway: protoheme from protoporphyrin-IX
Step 1 of 1: protoporphyrin ferrochelatase (EC 4.98.1.1); coproporphyrin ferrochelatase (EC 4.99.1.9). Genes: hemH (CLV82_0508, A0A4R6TN56)
  heme b + 2 H(+) = protoporphyrin IX + Fe(2+) [RHEA:22584]
  Fe-coproporphyrin III + 2 H(+) = coproporphyrin III + Fe(2+) [RHEA:49572]

Pathway: protoheme biosynthesis (porphyrin-containing compound metabolism) in Zeaxanthinibacter enoshimensis.
